# Starch and sucrose metabolism - Panicum virgatum (switchgrass)
KEGG pathway pvir00500
Organism: Panicum virgatum (switchgrass) (Eukaryotes > Plants > Monocots > Grass family)
The steps and any description are KEGG's general ones. This genome's genes are matched to them by orthology.
Class: Metabolism > Carbohydrate metabolism

Glycogen biosynthesis, glucose-1P => glycogen/starch (module M00854, complete in this genome)
1) D-Glucose 1-phosphate => UDP-glucose. UTP + D-Glucose 1-phosphate <=> Diphosphate + UDP-glucose (R00289, EC 2.7.7.9). Catalysed by UTP--glucose-1-phosphate uridylyltransferase: 120699599, 120686340, 120658332, 120654439.
2) UDP-glucose => Amylose. UDP-glucose + Amylose <=> UDP + Amylose (R00292, EC 2.4.1.242). Catalysed by granule-bound starch synthase: 120671175, 120702498, 120658133, 120669339.
3) From the substrate of step 1: D-Glucose 1-phosphate => ADP-glucose. ATP + D-Glucose 1-phosphate <=> Diphosphate + ADP-glucose (R00948, EC 2.7.7.27). Catalysed by glucose-1-phosphate adenylyltransferase: 120687922, 120658022, 120660285, 120674848, 120675668, 120678548, 120649856, 120664518, 120695089, 120710688, 120697737, 120712119.
4) ADP-glucose => Amylose. ADP-glucose + Amylose <=> ADP + Amylose (R02421, EC 2.4.1.21, 2.4.1.242). Catalysed by starch synthase: 120669974, 120700669, 120641598, 120641840, 120687948, 120702695, 120657230, 120703074, 120703389, 120677806, 120677810, 120664824, 120650966, 120711643, 120711646, 120683045, 120669581; granule-bound starch synthase: 120671175, 120702498, 120658133, 120669339.
5) Amylose <=> Starch (R02110, EC 2.4.1.18). Catalysed by 1,4-alpha-glucan branching enzyme: 120669901, 120640891, 120655919, 120703427, 120703462, 120704542, 120681990, 120668891.

Glycogen degradation, glycogen => glucose-6P (module M00855, partly present)
1) Starch => D-Glucose 1-phosphate. Starch + Orthophosphate <=> Amylose + D-Glucose 1-phosphate (R02111, EC 2.4.1.1). Catalysed by glycogen phosphorylase: 120672141, 120649706, 120708682; 4-alpha-glucanotransferase: 120661902, 120662103, 120694562, 120694774.
2) D-Glucose 1-phosphate <=> D-Glucose 6-phosphate (R08639, EC 5.4.2.2). Catalysed by phosphoglucomutase: 120688235, 120649999.

Further reactions
  Starch => Maltodextrin. Starch + n H2O <=> (n+1) Maltodextrin (R11261, EC 3.2.1.68). Catalysed by isoamylase: 120660960, 120679184, 120665591, 120681820, 120698806.
  D-Glucose => D-Glucose 6-phosphate. ATP + D-Glucose <=> ADP + D-Glucose 6-phosphate (R00299, EC 2.7.1.1). Catalysed by hexokinase: 120700820, 120672731, 120673166, 120673970, 120675616, 120705736, 120692742, 120708000, 120709214, 120664875, 120697628, 120668105, 120698077.
  alpha,alpha-Trehalose => D-Glucose. alpha,alpha-Trehalose + H2O <=> 2 D-Glucose (R00010, EC 3.2.1.28). Catalysed by alpha,alpha-trehalase: 120690990, 120695154, 120651920.
  D-Glucose 6-phosphate <=> D-Fructose 6-phosphate (R00771, EC 5.3.1.9). Catalysed by glucose-6-phosphate isomerase: 120689917, 120660934, 120649581, 120681596.
  UDP-glucose + D-Glucose 6-phosphate => alpha,alpha'-Trehalose 6-phosphate. UDP-glucose + alpha-D-Glucose 6-phosphate <=> UDP + alpha,alpha'-Trehalose 6-phosphate (R02737, EC 2.4.1.15). Catalysed by trehalose 6-phosphate synthase/phosphatase: 120657439, 120672380, 120673670, 120644547, 120660545, 120660600, 120661013, 120646805, 120678395, 120678602, 120692778, 120707922, 120708044, 120678919, 120664906, 120664915, 120679932, 120650894, 120712335, 120698105, 120698112, 120654464, 120713459.
  alpha,alpha'-Trehalose 6-phosphate => alpha,alpha-Trehalose. alpha,alpha'-Trehalose 6-phosphate + H2O <=> alpha,alpha-Trehalose + Orthophosphate (R02778, EC 3.1.3.12). Catalysed by trehalose 6-phosphate phosphatase: 120670190, 120642085, 120656705, 120657282, 120658388, 120659003, 120705064, 120660508, 120661893, 120677864, 120692383, 120692620, 120694546, 120679784, 120696231, 120651740, 120652183, 120711676, 120712299; trehalose 6-phosphate synthase/phosphatase: 120657439, 120672380, 120673670, 120644547, 120660545, 120660600, 120661013, 120646805, 120678395, 120678602, 120692778, 120707922, 120708044, 120678919, 120664906, 120664915, 120679932, 120650894, 120712335, 120698105, 120698112, 120654464, 120713459.
  Cellobiose => D-Glucose. Cellobiose + H2O <=> 2 D-Glucose (R00306, EC 3.2.1.21). Catalysed by beta-glucosidase: 120670390, 120685483, 120699421, 120641225, 120641226, 120641227, 120641228, 120703262, 120643691, 120643696, 120704254, 120690099, 120674574, 120690661, 120706387, 120646882, 120646884, 120661207, 120661208, 120675838, 120662731, 120676844, 120663346, 120649759, 120680524, 120695469, 120710368, 120665721, 120681143, 120681834, 120712111, 120667753, 120668407, 120668491, 120683152, 120683162, 120683169, 120683373, 120683397, 120683648, 120683656, 120683711, 120683736, 120698934, 120698937, 120698943; beta-glucosidase: 120690099, 120649759, 120673608, 120690100, 120690101, 120649761, 120649762, 120665307, 120665820, 120712852, 120712978, 120713057, 120654561, 120698506, 120699083; beta-glucosidase: 120701496, 120642425, 120642426, 120642428, 120642550, 120689807, 120662051, 120650064, 120650065, 120694715, 120666067, 120681210, 120681827, 120682138, 120682991.
  Cellulose => Cellodextrin. Cellulose + H2O <=> Cellulose + Cellodextrin (R11307, EC 3.2.1.4). Catalysed by endoglucanase: 120640155, 120685146, 120640926, 120671044, 120700531, 120642398, 120642401, 120657150, 120657371, 120657866, 120643159, 120673783, 120674269, 120705571, 120661336, 120691205, 120706726, 120663953, 120693109, 120649847, 120681190, 120682261, 120682325, 120652485, 120667513.
  Cellodextrin => Cellobiose + D-Glucose. Cellodextrin + (n-2) H2O <=> (n-2) D-Glucose + Cellobiose (R02887, EC 3.2.1.21). Catalysed by beta-glucosidase: 120670390, 120685483, 120699421, 120641225, 120641226, 120641227, 120641228, 120703262, 120643691, 120643696, 120704254, 120690099, 120674574, 120690661, 120706387, 120646882, 120646884, 120661207, 120661208, 120675838, 120662731, 120676844, 120663346, 120649759, 120680524, 120695469, 120710368, 120665721, 120681143, 120681834, 120712111, 120667753, 120668407, 120668491, 120683152, 120683162, 120683169, 120683373, 120683397, 120683648, 120683656, 120683711, 120683736, 120698934, 120698937, 120698943; beta-glucosidase: 120690099, 120649759, 120673608, 120690100, 120690101, 120649761, 120649762, 120665307, 120665820, 120712852, 120712978, 120713057, 120654561, 120698506, 120699083; beta-glucosidase: 120701496, 120642425, 120642426, 120642428, 120642550, 120689807, 120662051, 120650064, 120650065, 120694715, 120666067, 120681210, 120681827, 120682138, 120682991.
  Cellodextrin <=> Cellobiose (R11308, EC 3.2.1.4). Catalysed by endoglucanase: 120640155, 120685146, 120640926, 120671044, 120700531, 120642398, 120642401, 120657150, 120657371, 120657866, 120643159, 120673783, 120674269, 120705571, 120661336, 120691205, 120706726, 120663953, 120693109, 120649847, 120681190, 120682261, 120682325, 120652485, 120667513.
  ADP-glucose => D-Glucose 1-phosphate. ADP-glucose + H2O <=> AMP + D-Glucose 1-phosphate (R00951, EC 3.6.1.21). Catalysed by ADP-sugar diphosphatase: 120702470, 120669623.
  Starch <=> Dextrin + Maltose (R02112, EC 3.2.1.1, 3.2.1.2). Catalysed by alpha-amylase: 120640850, 120642822, 120704936, 120660879, 120660880, 120675461, 120707828, 120680124, 120680463, 120680760, 120681146, 120681457, 120682100, 120712627, 120712629, 120653857; beta-amylase: 120671533, 120687917, 120688141, 120660014, 120673989, 120705456, 120690484, 120690501, 120647352, 120661582, 120661583, 120692492, 120650842, 120651627, 120711587, 120654545.
  Maltose => D-Glucose. Maltose + H2O <=> 2 D-Glucose (R00028, EC 3.2.1.20). Catalysed by alpha-glucosidase: 120668427.
  Maltose => D-Glucose + Amylose. Amylose + n D-Glucose <=> n Maltose (R05196, EC 2.4.1.25). Catalysed by 4-alpha-glucanotransferase: 120661902, 120662103, 120694562, 120694774.
  Maltodextrin => Maltose. Maltodextrin + H2O <=> Maltose (R11262, EC 3.2.1.1, 3.2.1.2). Catalysed by alpha-amylase: 120640850, 120642822, 120704936, 120660879, 120660880, 120675461, 120707828, 120680124, 120680463, 120680760, 120681146, 120681457, 120682100, 120712627, 120712629, 120653857; beta-amylase: 120671533, 120687917, 120688141, 120660014, 120673989, 120705456, 120690484, 120690501, 120647352, 120661582, 120661583, 120692492, 120650842, 120651627, 120711587, 120654545.
  UDP-glucose => D-Glucose 1-phosphate. UDP-glucose + H2O <=> UMP + D-Glucose 1-phosphate (R00287, EC 3.6.1.9). Catalysed by ectonucleotide pyrophosphatase/phosphodiesterase family member 1/3: 120673643.
  UDP-glucose => Sucrose 6'-phosphate. UDP-glucose + D-Fructose 6-phosphate <=> UDP + Sucrose 6'-phosphate (R00766, EC 2.4.1.14). Catalysed by sucrose-phosphate synthase: 120654875, 120671280, 120685802, 120700739, 120672924, 120644018, 120704034, 120676459, 120709064, 120680159, 120712039.
  Sucrose 6'-phosphate => Sucrose. Sucrose 6'-phosphate + H2O <=> Sucrose + Orthophosphate (R00805, EC 3.1.3.24). Catalysed by sucrose-6-phosphatase: 120676286, 120664227, 120709450, 120697411, 120667349.
  Sucrose => D-Glucose + D-Fructose. Sucrose + H2O <=> D-Fructose + D-Glucose (R00801, EC 3.2.1.20, 3.2.1.26). Catalysed by alpha-glucosidase: 120668427; beta-fructofuranosidase: 120640922, 120640923, 120640924, 120641362, 120655951, 120703652, 120688676, 120647680, 120683294, 120683790.
  D-Fructose => D-Fructose 6-phosphate. ATP + D-Fructose <=> ADP + D-Fructose 6-phosphate (R00760, EC 2.7.1.1, 2.7.1.4). Catalysed by hexokinase: 120700820, 120672731, 120673166, 120673970, 120675616, 120705736, 120692742, 120708000, 120709214, 120664875, 120697628, 120668105, 120698077; fructokinase: 120670476, 120703057, 120674387, 120680273, 120710346, 120711183.
  D-Fructose + UDP-glucose => Sucrose. UDP-glucose + D-Fructose <=> UDP + Sucrose (R00806, EC 2.4.1.13). Catalysed by sucrose synthase: 120669798, 120702902, 120690757, 120690891, 120647134, 120652113, 120652421, 120668921, 120698689.
  Sucrose 6-phosphate => D-Fructose + D-Glucose 6-phosphate. Sucrose 6-phosphate + H2O <=> D-Fructose + D-Glucose 6-phosphate (R03921, EC 3.2.1.26). Catalysed by beta-fructofuranosidase: 120640922, 120640923, 120640924, 120641362, 120655951, 120703652, 120688676, 120647680, 120683294, 120683790.
  1,3-beta-D-Glucan => D-Glucose. 1,3-beta-D-Glucan + H2O <=> D-Glucose + 1,3-beta-D-Glucan (R00308, EC 3.2.1.39). Catalysed by glucan endo-1,3-beta-glucosidase 1/2/3: 120689225, 120646825, 120661467, 120692057; glucan endo-1,3-beta-glucosidase 4: 120661773, 120691909, 120695563, 120652227; glucan endo-1,3-beta-glucosidase 5/6: 120645437, 120679129, 120711798, 120654619.
  beta-D-Glucoside => D-Glucose. beta-D-Glucoside + H2O <=> D-Glucose + ROH (R03527, EC 3.2.1.21). Catalysed by beta-glucosidase: 120670390, 120685483, 120699421, 120641225, 120641226, 120641227, 120641228, 120703262, 120643691, 120643696, 120704254, 120690099, 120674574, 120690661, 120706387, 120646882, 120646884, 120661207, 120661208, 120675838, 120662731, 120676844, 120663346, 120649759, 120680524, 120695469, 120710368, 120665721, 120681143, 120681834, 120712111, 120667753, 120668407, 120668491, 120683152, 120683162, 120683169, 120683373, 120683397, 120683648, 120683656, 120683711, 120683736, 120698934, 120698937, 120698943; beta-glucosidase: 120690099, 120649759, 120673608, 120690100, 120690101, 120649761, 120649762, 120665307, 120665820, 120712852, 120712978, 120713057, 120654561, 120698506, 120699083; beta-glucosidase: 120701496, 120642425, 120642426, 120642428, 120642550, 120689807, 120662051, 120650064, 120650065, 120694715, 120666067, 120681210, 120681827, 120682138, 120682991.

Modules complete in this genome
  Glycogen biosynthesis, glucose-1P => glycogen/starch (M00854)
